Strigolactone-mediated axillary bud dormancy and suppression of tillering

Organism: Rosa chinensis
Source: Plant Reactome R-RCH-9924511; GO: gravitropism (GO:0009630)

Inferred computationally, by protein orthology, from the curated rice pathway; names of forms and residue numbers follow that pathway's proteins.

Part of: Shoot gravitropism: development, growth, and architecture of shoot in response to gravity

Steps (the source gives no order; links and order are inferred where one step's product is used by another):

Step 1: HOX12/OsGT1 transcription in seedling
Outputs: HOX12/ OsGT1 (LOC112188638)
Takes place in: nucleoplasm
Followed by: step 2

Step 2: Expression of EUI1
Outputs: Homologues of CYP714D1/EUI1
Takes place in: endoplasmic reticulum membrane
Activated by: HOX12/ OsGT1 (LOC112188638) [nucleoplasm]
Where:
  Homologues of CYP714D1/EUI1 = any of CYP714D1/EUI1 (LOC112193016), CYP714D1/EUI1 (LOC112194647), CYP714D1/EUI1 (LOC112177594), CYP714D1/EUI1 (LOC112175522), CYP714D1/EUI1 (LOC112191670)
Followed by: step 3

Step 3: deactivation (epoxydation) of GA4 by EUI1
Reaction: GA4 [cytosol] → 16alpha,17-epoxy GA4
Enzyme or catalyst: Homologues of CYP714D1/EUI1 [endoplasmic reticulum membrane], monooxygenase activity
Where:
  GA4 = gibberellin A4

Step 4: Transcription of DWARF 14 (D14)
Outputs: LOC112173999
Takes place in: nucleoplasm

Step 5: Expression of DWARF3
Outputs: LOC112189954
Takes place in: nucleoplasm
Leads on, in another pathway, to: DWARF3 (D3) [nucleoplasm]->D53/D3 complex [nucleoplasm] (in Strigolactone signaling)

Step 6: Positive regulation of ABA biosynthesis enzyme NCED1
Outputs: NCED1 (LOC112197186)
Takes place in: plastid

Genes (9): LOC112173999, LOC112175522, LOC112177594, LOC112188638, LOC112189954, LOC112191670, LOC112193016, LOC112194647, LOC112197186